methylsalicylate biosynthesis

Organism: Solanum melongena
Source: EggplantCyc enzyme list, placed on PMN pathways by enzyme name (computationally predicted pathway/genome database)

Reactions in order:
1. S-adenosyl-L-methionine + salicylate => methylsalicylate + S-adenosyl-L-homocysteine (EC 2.1.1.274; RXN-6723)
   enzyme: salicylate 1-O-methyltransferase, encoded by SME2.5_13726.1_G00001.1, SME2.5_02374.1_G00006.1, SME2.5_04748.1_G00001.1, SME2.5_05431.1_G00001.1, SME2.5_05459.1_G00005.1

Genes (5): SME2.5_13726.1_G00001.1, SME2.5_02374.1_G00006.1, SME2.5_04748.1_G00001.1, SME2.5_05431.1_G00001.1, SME2.5_05459.1_G00005.1

Identifier: PWY18C3-22
Pathway class: Salicylate Biosynthesis
Linked pathways: methylsalicylate -> methylsalicylate degradation -> phenylpropanoid volatiles glycoconjugation (tomato); salicylate -> salicylate biosynthesis II
Expected taxonomic range: Magnoliopsida
Expected taxonomic range: Magnoliopsida
References: PMID 9881368, 24692651, 23955880, 26197563, 16222805, 11960742, 20462477, 23383981, 12921438, 8880210, 17810266, 15283665, 17904410, 17916738, 17916698, 19131332, 21311035, 20070566, 20059742

Summary (from the reference record of this pathway):
The organic volatile methylsalicylate is one of the more than 400 identified volatile organic compounds (VOCs) in plants detected so far [PMID 9881368] which play important roles in defining taste and aroma in fruits such as tomato [PMID 24692651]. But VOCs also represent compounds involved in plant defense through luring predators to plants preyed on by pests [PMID 23955880, 26197563, 16222805] and reproductive biology by attracting pollinators [PMID 11960742, 20462477, 23383981, 12921438]. Although hundreds of VOCs have been found in tomato, methylsalicylate belongs to the few aroma and flavor forming volatile compounds which are above the range of olfactory threshold perceivable by humans. Methylsalicylate is the principal compound (98%) found in essential oil of the perennial plant wintergreen (Gaultheria procumbens) and has been frequently used as food and medicinal additive claimed to have contributed to a drop in cardiovascular mortality in the United States. On the other side, methylsalicylate has also been under investigation because of potential poisoning effects on humans [PMID 8880210]. The catalyzing enzyme, i.e. salicylate 1-O-methyltransferase has been first characterized from Clarkia breweri which is also a member of a new methyltransferase family referred to as SABATH. Salicylate is known as an hormone that is involved in systemic disease resistant in plants, also referred to as systemic acquired resistance (SAR) [PMID 17810266, 15283665, 17904410] but growing evidence points to methylsalicylate as the transmitted signal [PMID 17916738, 17916698, 19131332, 21311035]. However, in order to initiate SAR methylsalicylate must be converted back to salicylate at the target location because in many cases O-methylester of plant hormones have been shown to be ineffective (see methylsalicylate degradation). In tomato, a cDNA encoding a salicylate O-methyltransferase (SAMT1) has been identified, cloned and expressed in E. coli and subsequently subjected to biochemical assays to determine catalytic properties of the enzyme [PMID 20070566]. It could be demonstrated that the SAMT1 encoded protein was very specific for salicylate forming methylsalicylate, hence acting as a salicylate 1-O-methyltransferase. This finding was confirmed by in vivo experiments with sense and antisense transgenic plants either producing significantly more methylsalicylate than control plants or significantly less of the methylsalicylate product [PMID 20070566]. In addition, silencing SAMT1 resulted in a higher infection rate by spider mites (Tetranychus urticae) in tomato because this plant pest became virtually undetectable for their predators. The switching-off of SAMT1 also made tomato plants more prone towards the root fungus Fusarium oxysporum indicating that SAMT1 and its encoded enzyme is able to interfere with direct and indirect plant defense reactions [PMID 20059742].
